# Type I diabetes mellitus - Bos taurus (cow)
KEGG pathway bta04940
Organism: Bos taurus (cow) (Eukaryotes > Animals > Mammals > Artiodactyla)
The steps and any description are KEGG's general ones. This genome's genes are matched to them by orthology.
Class: Human Diseases > Endocrine and metabolic disease

Type I diabetes mellitus is a disease that results from autoimmune destruction of the insulin-producing beta-cells. Certain beta-cell proteins act as autoantigens after being processed by antigen-presenting cell (APC), such as macrophages and dendritic cells, and presented in a complex with MHC-II molecules on the surface of the APC. Then immunogenic signals from APC activate CD4+ T cells, predominantly of the Th1 subset. Antigen-activated Th1 cells produce IL-2 and IFNgamma. They activate macrophages and cytotoxic CD8+ T cells, and these effector cells may kill islet beta-cells by one or both of two types of mechanisms: (1) direct interactions of antigen-specific cytotoxic T cells with a beta-cell autoantigen-MHC-I complex on the beta-cell, and (2) non-specific inflammatory mediators, such as free radicals/oxidants and cytokines (IL-1, TNFalpha, TNFbeta, IFNgamma). Type I diabetes is a polygenic disease. One of the principle determining genetic factors in diabetes incidence is the inheritance of mutant MHC-II alleles. Another plausible candidate gene is the insulin gene.

Interactions and regulation (reference wiring, genes placed by orthology):
- Key: -> activation, -| inhibition, => induced expression, =| repressed expression, --- binding, -+- dissociation, ..> indirect effect, -/- lost interaction, ... state change.
- CD80/CD86 -> CD28
- DSB group (DSB, 100848815 [MHC2], BOLA-DMA, BOLA-DMB, BOLA-DOB, BOLA-DQA5, BOLA-DQB, BOLA-DYA, BOLA-DYB, BOLA-DRB3, BOLA-DQA2, BOLA-DRA, BOLA-DOA, BOLA-DRB2, BOLA-DQB1) -> 100300850 [TRAV]/100300510 [TRBV]/509513 [TRBV]
- JSP.1 group (JSP.1, BOLA, BoLA, MGC126945, 507917 [MHC1], BOLA-NC1, 512672 [MHC1], 616942 [MHC1]) -> 100300850 [TRAV]/100300510 [TRBV]/509513 [TRBV]
- FASLG -> FAS

Genes:
- 100300510: T-cell receptor beta chain V region [K10785]
- 100300850: T cell receptor alpha chain V region [K10784]
- 100848815: SLA class II histocompatibility antigen, DQ haplotype D alpha chain-like precursor [K06752]
- CPE (280753): carboxypeptidase E precursor [K01294; EC 3.4.17.10]
- IL2 (280822): interleukin-2 precursor [K05429]
- INS (280829): insulin preproprotein [K04526]
- LTA (280845): lymphotoxin-alpha precursor [K05468]
- TNF (280943): tumor necrosis factor [K03156]
- CD28 (281050): T-cell-specific surface glycoprotein CD28 precursor [K06470]
- IFNG (281237): interferon gamma precursor [K04687]
- IL1A (281250): interleukin-1 alpha precursor [K04383]
- IL1B (281251): interleukin-1 beta precursor [K04519]
- GZMB (281731): duodenase-1 precursor [K01353; EC 3.4.21.79]
- IL12A (281856): interleukin-12 subunit alpha precursor [K05406]
- IL12B (281857): interleukin-12 subunit beta precursor [K05425]
- FAS (282488): tumor necrosis factor receptor superfamily member 6 precursor [K04390]
- BOLA-DMA (282490): HLA class II histocompatibility antigen, DM alpha chain precursor [K06752]
- BOLA-DMB (282491): major histocompatibility complex, class II, DM beta precursor [K06752]
- BOLA-DOB (282493): HLA class II histocompatibility antigen, DO beta chain precursor [K06752]
- BOLA-DQA5 (282494): major histocompatibility complex, class II, DQ alpha 5 precursor [K06752]
- BOLA-DQB (282495): major histocompatibility complex, class II, DQ beta precursor [K06752]
- BOLA-DYA (282497): major histocompatibility complex, class II, DY alpha precursor [K06752]
- BOLA-DYB (282498): major histocompatibility complex, class II, DY beta precursor [K06752]
- BOLA-DRB3 (282530): major histocompatibility complex, class II, DRB3 [K06752]
- BOLA-DQA2 (282535): major histocompatibility complex, class II, DQ alpha 2 [K06752]
- PTPRN (286810): receptor-type tyrosine-protein phosphatase-like N precursor [K07817; EC 3.1.3.48]
- PRF1 (369025): perforin-1 precursor [K07818]
- FASLG (407111): tumor necrosis factor ligand superfamily member 6 [K04389]
- CD80 (407131): T-lymphocyte activation antigen CD80 [K05412]
- JSP.1 (407173): MHC Class I JSP.1 precursor [K06751]
- CD86 (414345): T-lymphocyte activation antigen CD86 [K05413]
- 505326: mast cell protease 1A [K01353; EC 3.4.21.79]
- BOLA-DRA (506214): major histocompatibility complex, class II, DR alpha precursor [K06752]
- 507917: BOLA class I histocompatibility antigen, alpha chain BL3-6 isoform X1 [K06751]
- GZMB (508646): granzyme B [K01353; EC 3.4.21.79]
- 508858: duodenase-1 [K01353; EC 3.4.21.79]
- 509513: T-cell receptor beta chain V region [K10785]
- BOLA-NC1 (510417): non-classical MHC class I antigen precursor [K06751]
- HSPD1 (511913): 60 kDa heat shock protein, mitochondrial [K04077; EC 5.6.1.7]
- GAD2 (512459): glutamate decarboxylase 2 [K01580; EC 4.1.1.15]
- 512672: major histocompatibility complex, class I precursor [K06751]
- BOLA (515712): MHC class I heavy chain isoform 1 precursor [K06751]
- GAD1 (517552): glutamate decarboxylase 1 [K01580; EC 4.1.1.15]
- BOLA-DOA (525727): HLA class II histocompatibility antigen, DO alpha chain precursor [K06752]
- 529488: glutamate decarboxylase 1 [K01580; EC 4.1.1.15]
- BoLA (533050): major histocompatibility complex, class I, A precursor [K06751]
- ICA1 (535346): islet cell autoantigen 1 [K19863]
- BOLA-DRB2 (538700): HLA class II histocompatibility antigen, DR beta 5 chain isoform X3 [K06752]
- BOLA-DQB1 (539241): boLa class II histocompatibility antigen, DQB*0101 beta chain precursor [K06752]
- PTPRN2 (616515): receptor-type tyrosine-protein phosphatase N2 isoform X1 [K07817; EC 3.1.3.48]
- 616942: major histocompatibility complex, class I, A-like precursor [K06751]
- DSB (618722): MHC class II antigen DS beta [K06752]
- MGC126945 (767904): LOW QUALITY PROTEIN: uncharacterized protein LOC767904 [K06751]
- 786126: duodenase-1 [K01353; EC 3.4.21.79]

Compounds on the reference map, across all species:
Hydrogen peroxide; Nitric oxide; Superoxide

Diseases:
- Type 1 diabetes mellitus (H00408)

Related pathways:
- Apoptosis; T cell receptor signaling pathway

References:
- Rabinovitch A and Suarez-Pinzon WL. Cytokines and their roles in pancreatic islet beta-cell destruction and insulin-dependent diabetes mellitus. Biochem Pharmacol 55:1139-49 (1998) PMID:9719467
- Cox NJ et al. Seven regions of the genome show evidence of linkage to type 1 diabetes in a consensus analysis of 767 multiplex families. Am J Hum Genet 69:820-30 (2001) doi:10.1086/323501
- Davies JL et al. A genome-wide search for human type 1 diabetes susceptibility genes. Nature 371:130-6 (1994) PMID:8072542
- Fujisawa T et al. Class I HLA is associated with age-at-onset of IDDM, while class II HLA confers susceptibility to IDDM. Diabetologia 38:1493-5 (1995) PMID:8786033
- Jaeckel E et al. Normal incidence of diabetes in NOD mice tolerant to glutamic acid decarboxylase. J Exp Med 197:1635-44 (2003) doi:10.1084/jem.20030215
- Nakayama M et al. Prime role for an insulin epitope in the development of type 1 diabetes in NOD mice. Nature 435:220-3 (2005) doi:10.1038/nature03523
- Kent SC et al. Expanded T cells from pancreatic lymph nodes of type 1 diabetic subjects recognize an insulin epitope. Nature 435:224-8 (2005) doi:10.1038/nature03625
- Lieberman SM and DiLorenzo TP. A comprehensive guide to antibody and T-cell responses in type 1 diabetes. Tissue Antigens 62:359-77 (2003) doi:10.1034/j.1399-0039.2003.00152.x
- Lord SJ et al. Granzyme B: a natural born killer. Immunol Rev 193:31-8 (2003) doi:10.1034/j.1600-065X.2003.00044.x
